# Apex1
Organism: Rattus norvegicus (translated from human by orthology)
Identifier: P43138
Protein name: DNA repair nuclease/redox regulator APEX1

Regulation collected from pathway and interaction resources:
1. Csnk2a1 (Casein kinase II subunit alpha) activates Apex1 [ACSN, HPRD, PhosphoPoint, PhosphoSite, SIGNOR, iPTMnet, phosphoELM; PMID 15066279, 18583988, 19118383, 20471329, 20507565, 20533398, 20955519, 21118972, 21576760, 21592330, 9407949, 10023679]
2. Csnk2a2 acts on Apex1 [ACSN, PhosphoPoint, PhosphoSite, phosphoELM; PMID 15066279, 18583988, 19118383, 20471329, 20507565, 20533398, 20955519, 21118972, 21576760, 21592330, 9407949, 10023679]
3. Cdk5 (Cyclin-dependent kinase 5) activates Apex1 [ACSN, PhosphoSite, REACH, RLIMS-P, SIGNOR, Sparser, iPTMnet; PMID 20724832, 21727086, 21922195, 23589330, 20473298, 21600237, 22749145, 26942017, 27655688, 32679368]
4. A0A8I6G5V3 inhibits Apex1 [ACSN, SIGNOR, SPIKE; PMID 11779693, 14761977, 15876864, 17110379, 20724832, 21727086, 21922195, 9450543, 20711647]
5. Ep300 activates Apex1 [HINT, HPRD, HPRD-phos, IntAct, SPIKE, dbPTM; PMID 14633989, 19934257, 20808282, 20856196, 20711647]
6. A6JZA6 activates Apex1 [DIP, HINT, HPRD, KEGG-MEDICUS, SPIKE; PMID 19820168, 11092888, 24209961, 16189514]
7. A6I5Q9 inhibits (majority of sources) or activates Apex1 [HINT, HPRD, HPRD-phos, InnateDB, SPIKE, Wang; PMID 12524539, 17008916, 12555094]
8. Fen1 (Flap endonuclease 1) activates Apex1 [HPRD, SPIKE, Wang; PMID 11601988, 16189514]
9. A0A8I6A306 activates Apex1 [IntAct, SPIKE; PMID 19934257]
10. A0A8I6AIZ9 activates Apex1 [SPIKE; PMID 18776186]
11. ENSRNOG00000066746 activates Apex1 [SPIKE; PMID 18776186]
12. Ercc6 inhibits Apex1 [SIGNOR; PMID 17567611]
13. Mir100hgl activates Apex1 [SPIKE; PMID 18776186]
14. Prkn inhibits Apex1 [SIGNOR; PMID 27148961]
15. Recql4 activates Apex1 [SPIKE; PMID 19567405]
16. Tdg activates Apex1 [KEGG-MEDICUS, SPIKE; PMID 11864601]
17. Signalling regulators without a cited paper, each activates Apex1: A0A8I6AJ02, Apex2, Lig1, Npm1 [Wang]; A6HCU4, Mbd4, Mpg, Ogg1, Smug1, Ung [KEGG-MEDICUS]
18. Myc (Myc proto-oncogene protein) induces transcription of Apex1 [DoRothEA-A, DoRothEA-reviews, ENCODE-proximal, HTRI, HTRIdb, RegNetwork, TFactS, TRED, DoRothEA confidence A; PMID 11085504, 11983916, 12695333, 14519204]
19. A6HC66 represses transcription of Apex1 [ExTRI, TRRUST, DoRothEA confidence D; PMID 14599768, 19101986, 19524065]
20. Creb1 (Cyclic AMP-responsive element-binding protein 1) induces transcription of Apex1 [ExTRI, GEREDB, NTNU.Curated; PMID 17938202, 20573957]
21. Sp1 (Transcription factor Sp1) represses transcription of Apex1 [ExTRI, FANTOM4, RegNetwork, TRED, TRRUST, DoRothEA confidence A; PMID 18208837, 7534297]
22. A0A8I6AMA1 induces transcription of Apex1 [HTRI, HTRIdb, DoRothEA confidence D; PMID 16093321]
23. Foxp3 regulates transcription of Apex1 [HTRIdb; PMID 20554955]
24. Gata2 (Endothelial transcription factor GATA-2) represses transcription of Apex1 [ORegAnno, PAZAR, DoRothEA confidence A; PMID 22951020]
25. Mitf induces transcription of Apex1 [HOCOMOCO, JASPAR, PAZAR, TFactS, DoRothEA confidence A; PMID 1999537]
26. Tp53 (Cellular tumor antigen p53) induces transcription of Apex1 [ARACNe-GTEx, ExTRI, HTRI, HTRIdb, DoRothEA confidence D; PMID 18208837]
27. Transcription factors without a cited paper, each regulates transcription of Apex1: A6KCI3 [JASPAR, RegNetwork, TRED, DoRothEA confidence C]
28. Acetylation at Lys6 by Ep300 [HPRD; PMID 14633989]
29. Cleavage at Lys31 by A6I5Q9 [HPRD; PMID 12524539, 12555094]
30. Phosphorylation at Thr232 by Cdk5 [PhosphoSite]
31. Binding partners, no direction known: A6HC66 [HPRD, SPIKE; PMID 10594042, 16189514]; Anp32a [Cui2007, HPRD, Wang; PMID 12524539]; Apex1 [HINT, HPRD; PMID 10667800, 11286553, 23355472, 24311596, 26458045, 29374164, 30082511, 31816044, 32454397, 32542366, 34188778, 36018803, 36652434, 37264933, 9108029]; D3ZN59 [HPRD, SPIKE; PMID 12524539, 16189514]; Dctn1 [HPRD, SPIKE; PMID 9361024, 16189514]; Hmgb1 [SPIKE; PMID 17803946]; Hmgb1-ps34 [SPIKE; PMID 17803946]; Hmgb2 [HPRD, SPIKE; PMID 12524539, 16189514]; Hnrnpl [BioGRID, HPRD; PMID 11809897]; Hspa1a [HINT, HPRD, IntAct, SPIKE; PMID 10629618, 11133992, 16713569]; LOC108349532 [SPIKE; PMID 17803946]; LOC134483981 [SPIKE; PMID 17803946]; Nme1 [Cui2007, HPRD, SPIKE, Wang; PMID 12524539, 16189514]; Pcna [HINT, HPRD, SPIKE; PMID 10559261, 11601988, 16189514]; Polb [HINT, HPRD, Lit-BM-17, SPIKE; PMID 17803946, 9207062]; Set [HPRD, SPIKE; PMID 12524539, 12628186, 16189514]; Setsip [HPRD, SPIKE; PMID 12524539, 12628186, 16189514]; Ube2i [HPRD, SPIKE; PMID 12110916, 16713569]; Xrcc1 [HINT, HPRD, Lit-BM-17, SPIKE; PMID 11707423, 19934257, 16713569]; Xrcc6 [HPRD, SPIKE; PMID 8621488, 16189514]